Organism: Aquilegia oxysepala
Source: MapMan bin assignment (PLAZA 5.0)

Genes assigned to this bin (2):
- Aqoxy7G01367
- Aqoxy7G03962

MapMan bin: Cellular respiration > oxidative phosphorylation > cytochrome c reductase complex > peptidase component MPP heterodimer > subunit alpha
Identifier: 2.4.3.3.1
Parent bin: Cellular respiration > oxidative phosphorylation > cytochrome c reductase complex > peptidase component MPP heterodimer
